A KEGG organism pathway
Organism: Aequorivita sublithincola (Prokaryotes > Bacteria > Bacteroidota > Aequorivita)
Derived from the reference map by orthology, which does not show that the pathway is active here.

Reactions:
- L-Tyrosine <=> 3-(4-Hydroxyphenyl)pyruvate. L-Tyrosine + 2-Oxoglutarate <=> 3-(4-Hydroxyphenyl)pyruvate + L-Glutamate (R00734, EC 2.6.1.1, 2.6.1.9). Catalysed by aspartate aminotransferase: Aeqsu_0451, Aeqsu_0519; histidinol-phosphate aminotransferase: Aeqsu_2665.

Name of this pathway: Novobiocin biosynthesis - Aequorivita sublithincola
KEGG pathway asl00401
Class: Metabolism > Biosynthesis of other secondary metabolites
